UDP-alpha-D-xylose biosynthesis in Neolewinella aurantiaca

Class: Nucleotide-sugar biosynthesis. Proteins placed by automatic annotation (unreviewed entries).

Other members. Genes: FUA23_03855 (A0A5C7FWA2)
